Organism: Helianthus annuus
Source: MapMan bin assignment (PLAZA 5.0)

Genes assigned to this bin (1):
- HanXRQChr13g0420811

MapMan bin: RNA processing > organelle machinery > RNA modification > C-to-U RNA editing > PPR-type RNA editing factor activities > RNA editing factor (RARE1)
Identifier: 16.11.3.3.4.54
Parent bin: RNA processing > organelle machinery > RNA modification > C-to-U RNA editing > PPR-type RNA editing factor activities
